Nucleotide Salvage Pathway in Pedobacter glucosidilyticus DSM 23534
Subsystem of EMBL GEMs Pedobacter glucosidilyticus DSM 23534, a genome-scale metabolic model of Pedobacter glucosidilyticus DSM 23534. It holds 87 reactions and 42 genes.
The model file names no subsystems; reactions are grouped by the subsystem or pathway that their identifiers have in BiGG, VMH, KEGG or MetaCyc, so a group may be only a fragment of its pathway.

1. Adenylate kinase (ADK1), EC 2.7.4.3
   AMP + ATP ⇌ 2 ADP  (cytosol)
   Genes: WP_026903833.1

2. Adentylate kinase (GTP) (ADK3), EC 2.7.4.4
   AMP + GTP ⇌ ADP + GDP  (cytosol)
   Genes: WP_026903833.1 or WP_026905291.1

3. AMP nucleosidase (AMPN), EC 3.2.2.4
   AMP + H2O → Adenine + Alpha-D-Ribose 5-phosphate  (cytosol)
   Genes: WP_026902545.1

4. Adenine phosphoribosyltransferase (ADPT), EC 2.4.2.8
   Adenine + 5-Phospho-alpha-D-ribose 1-diphosphate → AMP + Diphosphate  (cytosol)
   Genes: WP_026902981.1

5. Purine-nucleoside phosphorylase (Adenosine) (PUNP1), EC 2.4.2.1
   Adenosine + Phosphate ⇌ Adenine + Alpha-D-Ribose 1-phosphate  (cytosol)
   Genes: WP_026902898.1

6. Purine-nucleoside phosphorylase (Deoxyadenosine) (PUNP2), EC 2.4.2.1
   Deoxyadenosine + Phosphate ⇌ 2-Deoxy-D-ribose 1-phosphate + Adenine  (cytosol)
   Genes: WP_026902898.1

7. Deoxyuridine phosphorylase (DURIPP), EC 2.4.2.4
   Deoxyuridine + Phosphate ⇌ 2-Deoxy-D-ribose 1-phosphate + Uracil  (cytosol)
   Genes: WP_026902898.1

8. Purine-nucleoside phosphorylase (Deoxyguanosine) (PUNP4), EC 2.4.2.4
   Deoxyguanosine + Phosphate ⇌ 2-Deoxy-D-ribose 1-phosphate + Guanine  (cytosol)
   Genes: WP_026902898.1

9. Purine-nucleoside phosphorylase (Deoxyinosine) (PUNP6), EC 2.4.2.4
   Deoxyinosine + Phosphate ⇌ 2-Deoxy-D-ribose 1-phosphate + Hypoxanthine  (cytosol)
   Genes: WP_026902898.1

10. Thymidine phosphorylase (TMDPP), EC 2.4.2.4
   Phosphate + Thymidine ⇌ 2-Deoxy-D-ribose 1-phosphate + Thymine  (cytosol)

11. Hypoxanthine phosphoribosyltransferase (Hypoxanthine) (HXPRT), EC 2.4.2.8
   Hypoxanthine + 5-Phospho-alpha-D-ribose 1-diphosphate → IMP + Diphosphate  (cytosol)
   Genes: WP_026904237.1

12. 5'-nucleotidase (IMP) (NTD11), EC 3.1.3.5
   H2O + IMP → Inosine + Phosphate  (cytosol)
   Genes: WP_026902648.1 or WP_026903929.1

13. Purine-nucleoside phosphorylase (Inosine) (PUNP5), EC 2.4.2.15
   Inosine + Phosphate ⇌ Hypoxanthine + Alpha-D-Ribose 1-phosphate  (cytosol)
   Genes: WP_026902898.1

14. Purine-nucleoside phosphorylase (Guanosine) (PUNP3), EC 2.4.2.15
   Guanosine + Phosphate ⇌ Guanine + Alpha-D-Ribose 1-phosphate  (cytosol)
   Genes: WP_026902898.1

15. Guanine deaminase (GUAD), EC 3.5.4.3
   Guanine + H+ + H2O → Ammonium + Xanthine  (cytosol)
   Genes: WP_026903006.1

16. Purine-nucleoside phosphorylase (Xanthosine) (PUNP7), EC 2.4.2.1
   Phosphate + Xanthosine ⇌ Alpha-D-Ribose 1-phosphate + Xanthine  (cytosol)
   Genes: WP_026902898.1

17. Guanine phosphoribosyltransferase (GUAPRT), EC 2.4.2.8
   Guanine + 5-Phospho-alpha-D-ribose 1-diphosphate → GMP + Diphosphate  (cytosol)
   Genes: WP_026902981.1 or WP_026904237.1

18. Guanylate kinase (GMP:ATP) (GK1), EC 2.7.4.8
   ATP + GMP ⇌ ADP + GDP  (cytosol)
   Genes: WP_026905291.1

19. 5'-nucleotidase (GMP) (NTD9), EC 3.1.3.5
   GMP + H2O → Guanosine + Phosphate  (cytosol)
   Genes: WP_026902648.1 or WP_026903928.1 or WP_026903929.1

20. Uracil phosphoribosyltransferase (UPPRT), EC 2.4.2.9
   5-Phospho-alpha-D-ribose 1-diphosphate + Uracil → Diphosphate + UMP  (cytosol)
   Genes: WP_026902601.1 or WP_026904498.1 or WP_026905245.1

21. 5'-nucleotidase (UMP) (NTD2), EC 3.1.3.5
   H2O + UMP → Phosphate + Uridine  (cytosol)
   Genes: WP_026902648.1 or WP_026903928.1 or WP_026903929.1 or WP_026905492.1

22. Uridine kinase  ATPUridine (URIK1), EC 2.7.1.48
   ATP + Uridine → ADP + H+ + UMP  (cytosol)
   Genes: WP_026904044.1

23. UMP kinase (UMPK), EC 2.7.4.4
   ATP + UMP ⇌ ADP + UDP  (cytosol)
   Genes: WP_026902605.1 or WP_026905388.1

24. Uridine kinase (GTP:Uridine) (URIK2), EC 2.7.1.48
   GTP + Uridine → GDP + H+ + UMP  (cytosol)
   Genes: WP_026904044.1

25. Ap4A synthetase (AP4AS), EC 2.7.7
   2 ATP + H+ → P1,P4-Bis(5'-adenosyl) tetraphosphate + Diphosphate  (cytosol)
   Genes: WP_026903638.1

26. Ap4A hydrolase (AP4AH), EC 3.6.1.41
   P1,P4-Bis(5'-adenosyl) tetraphosphate + H2O → 2 ADP + 2 H+  (cytosol)

27. ATP amine hydrolysis (spontaneous) (ATPHs), EC 3.5.4.18
   ATP + H+ + H2O → ITP + Ammonium  (cytosol)
   Genes: none (spontaneous)

28. Adentylate kinase (ITP) (ADK4)
   AMP + ITP ⇌ ADP + IDP  (cytosol)
   Genes: WP_026903833.1

29. Nucleoside-triphosphatase (ITP) (NTP10), EC 3.6.1.5
   H2O + ITP → H+ + IDP + Phosphate  (cytosol)
   Genes: WP_026905194.1

30. Nucleoside triphosphate pyrophosphorylase (itp) (NTPP9), EC 3.6.1.8
   H2O + ITP → H+ + IMP + Diphosphate  (cytosol)
   Genes: WP_026902572.1 or WP_026905116.1

31. Cytosine deaminase (CSND), EC 3.5.4.1
   Cytosine + H+ + H2O → Ammonium + Uracil  (cytosol)
   Genes: WP_026903822.1

32. Cytidylate kinase (CMP) (CYTK1), EC 2.7.4.25
   ATP + CMP ⇌ ADP + CDP  (cytosol)
   Genes: WP_026902605.1

33. Nucleoside-diphosphate kinase (ATP:CDP) (NDPK3), EC 2.7.4.6
   ATP + CDP ⇌ ADP + CTP  (cytosol)
   Genes: WP_026904117.1

34. Nucleoside-triphosphatase (CTP) (NTP5), EC 3.6.1.5
   CTP + H2O → CDP + H+ + Phosphate  (cytosol)
   Genes: WP_026905194.1

35. Pyruvate kinase(4) (PYK4), EC 2.7.1.40
   CDP + H+ + Phosphoenolpyruvate → CTP + Pyruvate  (cytosol)
   Genes: WP_026905279.1

36. Nucleoside triphosphate pyrophosphorylase (ctp) (NTPP4), EC 3.6.1.8
   CTP + H2O → CMP + H+ + Diphosphate  (cytosol)
   Genes: WP_026902572.1 or WP_026904698.1

37. Ribonucleoside-diphosphate reductase (CDP) (RNDR3), EC 1.17.4.1
   CDP + Reduced thioredoxin → DCDP + H2O + Oxidized thioredoxin  (cytosol)
   Genes: WP_026904435.1 or WP_026905275.1

38. Cytidylate kinase (dCMP) (CYTK2), EC 2.7.4.25
   ATP + DCMP ⇌ ADP + DCDP  (cytosol)
   Genes: WP_026902605.1

39. Nucleoside-diphosphate kinase (ATP:dCDP) (NDPK7), EC 2.7.4.6
   ATP + DCDP ⇌ ADP + DCTP  (cytosol)
   Genes: WP_026904117.1

40. DCTP deaminase (DCTPD), EC 3.5.4.13
   DCTP + H+ + H2O → DUTP + Ammonium  (cytosol)
   Genes: WP_026904589.1

41. DUTP diphosphatase (DUTPDP), EC 3.6.1.23
   DUTP + H2O → DUMP + H+ + Diphosphate  (cytosol)
   Genes: WP_026902572.1 or WP_026905158.1

42. 5'-nucleotidase (dUMP) (NTD1), EC 3.1.3.89
   DUMP + H2O → Deoxyuridine + Phosphate  (cytosol)
   Genes: WP_026902648.1 or WP_026903928.1 or WP_026905492.1

43. Deoxyuridine kinase (ATP:Deoxyuridine) (DURIK1), EC 2.7.1.21
   ATP + Deoxyuridine → ADP + DUMP + H+  (cytosol)
   Genes: WP_081659275.1

44. Thymidylate synthase (TMDS), EC 2.1.1.45
   DUMP + 5,10-Methylenetetrahydrofolate → 7,8-Dihydrofolate + DTMP  (cytosol)
   Genes: WP_026904720.1

45. DTMP kinase (DTMPK), EC 2.7.4.9
   ATP + DTMP ⇌ ADP + DTDP  (cytosol)

46. Nucleoside-diphosphate kinase (ATP:dTDP) (NDPK4), EC 2.7.4.6
   ATP + DTDP ⇌ ADP + DTTP  (cytosol)
   Genes: WP_026904117.1

47. Nucleoside triphosphate pyrophosphorylase (dttp) (NTPP7), EC 3.6.1.19
   DTTP + H2O → DTMP + H+ + Diphosphate  (cytosol)
   Genes: WP_026902572.1

48. 5'-nucleotidase (dTMP) (NTD5), EC 3.1.3.89
   DTMP + H2O → Phosphate + Thymidine  (cytosol)
   Genes: WP_026902648.1 or WP_026903928.1 or WP_026905492.1

49. Thymidine kinase (ATP:thymidine) (TMDK1), EC 2.7.1.21
   ATP + Thymidine → ADP + DTMP + H+  (cytosol)
   Genes: WP_081659275.1

50. Uridylate kinase (dUMP) (URIDK2r), EC 2.7.4.9
   ATP + DUMP ⇌ ADP + DUDP  (cytosol)
   Genes: WP_026902605.1

51. Nucleoside-diphosphate kinase (ATP:dUDP) (NDPK6), EC 2.7.4.6
   ATP + DUDP ⇌ ADP + DUTP  (cytosol)
   Genes: WP_026904117.1

52. Nucleoside triphosphate pyrophosphorylase (dctp) (NTPP3), EC 3.6.1.65
   DCTP + H2O → DCMP + H+ + Diphosphate  (cytosol)
   Genes: WP_026902572.1 or WP_026904698.1

53. 5'-nucleotidase (dCMP) (NTD3), EC 3.1.3.89
   DCMP + H2O → Deoxycytidine + Phosphate  (cytosol)
   Genes: WP_026902648.1 or WP_026903928.1

54. Deoxycytidine deaminase (DCYTD), EC 3.5.4.5
   Deoxycytidine + H+ + H2O → Deoxyuridine + Ammonium  (cytosol)
   Genes: WP_026904018.1

55. Diguanylate cyclase (DGUNC)
   2 GTP → 2 Diphosphate + Cyclic diguanosine monophosphate  (cytosol)
   Genes: WP_026902700.1 or WP_026903322.1 or WP_026904638.1 or WP_026904950.1 or WP_081659300.1

56. GTP amine hydrolysis (spontaneous) (GTPHs)
   GTP + H+ + H2O → Ammonium + XTP  (cytosol)
   Genes: none (spontaneous)

57. Nucleoside triphosphate pyrophosphorylase (xtp) (NTPP11), EC 3.6.1.66
   H2O + XTP → H+ + Diphosphate + Xanthosine 5'-phosphate  (cytosol)
   Genes: WP_026905116.1

58. Linear diguanylate phosphodiesterase (LDGUNPD)
   H2O + 5-Phosphoguanylyl(3->5)guanosine → 2 GMP + H+  (cytosol)

59. Nucleoside-diphosphate kinase (ATP:GDP) (NDPK1), EC 2.7.4.6
   ATP + GDP ⇌ ADP + GTP  (cytosol)
   Genes: WP_026904117.1

60. Nucleoside-diphosphate kinase (ATP:UDP) (NDPK2), EC 2.7.4.6
   ATP + UDP ⇌ ADP + UTP  (cytosol)
   Genes: WP_026904117.1

61. Nucleoside triphosphate pyrophosphorylase (utp) (NTPP8), EC 3.6.1.8
   H2O + UTP → H+ + Diphosphate + UMP  (cytosol)
   Genes: WP_026902572.1

62. Nicotinate-nucleotide adenylyltransferase (NNATr), EC 2.7.7.18
   ATP + H+ + Nicotinate D-ribonucleotide ⇌ Deamino-NAD+ + Diphosphate  (cytosol)
   Genes: WP_026905292.1

63. 5'-nucleotidase (CMP) (NTD4), EC 3.1.3.91
   CMP + H2O → Cytidine + Phosphate  (cytosol)
   Genes: WP_026902648.1 or WP_026903928.1 or WP_026903929.1

64. Cytidine deaminase (CYTD), EC 3.5.4.5
   Cytidine + H+ + H2O → Ammonium + Uridine  (cytosol)
   Genes: WP_026904018.1

65. ATP:cytidine 5'-phosphotransferase (CYTDK1), EC 2.7.1.48
   ATP + Cytidine → ADP + CMP + H+  (cytosol)
   Genes: WP_026904044.1

66. Cytidine kinase (GTP) (CYTDK2), EC 2.7.1.48
   Cytidine + GTP → CMP + GDP + H+  (cytosol)
   Genes: WP_026904044.1

67. 5'-nucleotidase (AMP) (NTD7), EC 3.1.3.5
   AMP + H2O → Adenosine + Phosphate  (cytosol)
   Genes: WP_026902648.1 or WP_026903928.1 or WP_026903929.1

68. Adenosine kinase (ADNK1), EC 2.7.1.74
   Adenosine + ATP → ADP + AMP + H+  (cytosol)
   Genes: WP_026903069.1 or WP_026903256.1 or WP_026903833.1

69. Nucleoside-triphosphatase (GTP) (NTP3), EC 3.6.5.6
   GTP + H2O → GDP + H+ + Phosphate  (cytosol)
   Genes: WP_026905194.1

70. Nucleoside triphosphate pyrophosphorylase (gtp) (NTPP2), EC 3.6.1.8
   GTP + H2O → GMP + H+ + Diphosphate  (cytosol)
   Genes: WP_026902572.1 or WP_026903683.1

71. Nucleoside triphosphate pyrophosphorylase (atp) (NTPP6), EC 3.6.1.8
   ATP + H2O → AMP + H+ + Diphosphate  (cytosol)
   Genes: WP_026902572.1

72. Pyruvate kinase(2) (PYK2), EC 2.7.1.40
   H+ + Phosphoenolpyruvate + UDP → Pyruvate + UTP  (cytosol)
   Genes: WP_026905279.1

73. Pyruvate kinase(3) (PYK3), EC 2.7.1.40
   GDP + H+ + Phosphoenolpyruvate → GTP + Pyruvate  (cytosol)
   Genes: WP_026905279.1

74. Ribonucleoside-diphosphate reductase (ADP) (RNDR1), EC 1.17.4.1
   ADP + Reduced thioredoxin → DADP + H2O + Oxidized thioredoxin  (cytosol)
   Genes: WP_026904435.1 or WP_026905275.1

75. Deoxyadenylate kinase (DADK), EC 2.7.4.3
   ATP + DAMP ⇌ ADP + DADP  (cytosol)
   Genes: WP_026902999.1 or WP_026903833.1

76. Nucleoside-diphosphate kinase (ATP:dADP) (NDPK8), EC 2.7.4.6
   ATP + DADP ⇌ ADP + DATP  (cytosol)
   Genes: WP_026904117.1

77. DATP amine hydrolysis (spontaneous) (DATPHs)
   DATP + H+ + H2O → DITP + Ammonium  (cytosol)
   Genes: none (spontaneous)

78. Nucleoside triphosphate pyrophosphorylase (ditp) (NTPP10), EC 3.6.1.66
   DITP + H2O → DIMP + H+ + Diphosphate  (cytosol)
   Genes: WP_026902572.1 or WP_026905116.1

79. 5'-nucleotidase (dIMP) (NTD12)
   DIMP + H2O → Deoxyinosine + Phosphate  (cytosol)

80. Nucleoside triphosphate pyrophosphorylase (datp) (NTPP5), EC 3.6.1.19
   DATP + H2O → DAMP + H+ + Diphosphate  (cytosol)
   Genes: WP_026902572.1

81. 5'-nucleotidase (dAMP) (NTD6), EC 3.1.3.89
   DAMP + H2O → Deoxyadenosine + Phosphate  (cytosol)
   Genes: WP_026902648.1 or WP_026903928.1

82. Ribonucleoside-diphosphate reductase (GDP) (RNDR2), EC 1.17.4.1
   GDP + Reduced thioredoxin → DGDP + H2O + Oxidized thioredoxin  (cytosol)
   Genes: WP_026904435.1 or WP_026905275.1

83. Deoxyguanylate kinase (dGMP:ATP) (DGK1), EC 2.7.4.8
   ATP + DGMP ⇌ ADP + DGDP  (cytosol)
   Genes: WP_026905291.1

84. Nucleoside-diphosphate kinase (ATP:dGDP) (NDPK5), EC 2.7.4.6
   ATP + DGDP ⇌ ADP + DGTP  (cytosol)
   Genes: WP_026904117.1

85. Nucleoside triphosphate pyrophosphorylase (dgtp) (NTPP1), EC 3.6.1.19
   DGTP + H2O → DGMP + H+ + Diphosphate  (cytosol)
   Genes: WP_026902572.1 or WP_026903683.1

86. 5'-nucleotidase (dGMP) (NTD8), EC 3.1.3.89
   DGMP + H2O → Deoxyguanosine + Phosphate  (cytosol)
   Genes: WP_026902648.1 or WP_026903928.1

87. Ribonucleoside-diphosphate reductase (UDP) (RNDR4), EC 1.17.4.1
   Reduced thioredoxin + UDP → DUDP + H2O + Oxidized thioredoxin  (cytosol)
   Genes: WP_026904435.1 or WP_026905275.1

Genes: WP_026903833.1, WP_026905291.1, WP_026903069.1, WP_026903256.1, WP_026902981.1, WP_026902545.1, WP_026903638.1, WP_026903822.1, WP_026904018.1, WP_026904044.1, WP_026902605.1, WP_026902999.1, WP_026904589.1, WP_026902700.1, WP_026903322.1, WP_026904638.1, WP_026904950.1, WP_081659300.1, WP_081659275.1, WP_026902898.1, WP_026902572.1, WP_026905158.1, WP_026903006.1, WP_026904237.1, WP_026904117.1, WP_026905292.1, WP_026902648.1, WP_026903928.1, WP_026905492.1, WP_026903929.1, WP_026905194.1, WP_026903683.1, WP_026905116.1, WP_026904698.1, WP_026905279.1, WP_026904435.1, WP_026905275.1, WP_026904720.1, WP_026905388.1, WP_026902601.1, WP_026904498.1, WP_026905245.1